# Protein translocation > nucleus > nucleocytoplasmic transport > cargo receptor activities > import karyopherin (IMB2)

Organism: Pisum sativum
Source: MapMan bin assignment (PLAZA 5.0)

Genes assigned to this bin (1):
- Psat6g232040

Identifier: 23.5.1.2.3
Parent bin: Protein translocation > nucleus > nucleocytoplasmic transport > cargo receptor activities
